# Predicted complex C1orf87-HEPACAM
Organism: Homo sapiens
Complex Portal accession: CPX-13086

Components:
HEPACAM (Hepatic and glial cell adhesion molecule, UniProt Q14CZ8)
C1orf87 (Uncharacterized protein C1orf87, UniProt Q8N0U7)

hu.MAP: huMAP3_00509.1
Evidence: machine learning method evidence used in automatic assertion (ECO:0008004)